A KEGG organism pathway
Organism: Echinops telfairi (small Madagascar hedgehog) (Eukaryotes > Animals > Mammals > other Eutheria)
The steps and any description are KEGG's general ones. This genome's genes are matched to them by orthology.

## Interactions and regulation (reference wiring, genes placed by orthology)
  4-Aminobutanoate activates GABRA3 group (GABRA3, GABRA6, GABRA1, GABRA4, GABRA2, GABRA5, GABRB2, GABRB1, GABRB3, GABRG2, GABRG1, GABRG3, GABRD, GABRE, GABRQ, GABRP, GABRR2, GABRR1) and GABBR1/GABBR2.
  GABBR1/GABBR2 activates GNAI2 group (GNAI2, GNAI3, GNAI1, GNAO1, GNB1, GNB2, GNB3, GNB4, GNB5, GNG2, GNG3, GNG4, GNG7, GNG8, GNG10, GNG11, GNG14, GNG12, GNG13, GNGT1, GNGT2, 101659312 [GNG5], 101661086 [GNG5], 115868780 [GNG5], 115869401 [GNG5], 115869664 [GNG5], 115869972 [GNG5], 115871023 [GNG5], 115872076 [GNG5], 115873712 [GNG5], 115868657 [GNG8], 115872073 [GNG12]).
  GNAI2 group activates KCNJ6.
  GNAI2 group activates KCNJ3/KCNJ6/KCNJ5.
  GNAI2 group inhibits ADCY1 group (ADCY1, ADCY2, ADCY3, ADCY4, ADCY5, ADCY6, ADCY7, ADCY8, ADCY9) and CACNA1A/CACNA1B.
  ADCY1 group activates 3',5'-Cyclic AMP.
  3',5'-Cyclic AMP activates PRKACA/PRKACB.
  101650626 [GNAS]/101654894 [GNAS] activates ADCY1 group.
  PRKACA/PRKACB activates GNAI2 group by phosphorylation.
  GNAI2 group activates ADCY1 group.
  Dopamine activates DRD1.
  DRD1 activates 101650626 [GNAS]/101654894 [GNAS].
  PRKCA/PRKCB/PRKCG activates ADCY1 group.
  PRKCA/PRKCB/PRKCG activates GNAI2 group by phosphorylation.
  Adenosine activates ADORA1.

## Genes
  GRK2 (101645252): beta-adrenergic receptor kinase 1 [K00910; EC 2.7.11.15]
  GRK3 (101650611): beta-adrenergic receptor kinase 2 isoform X5 [K00910; EC 2.7.11.15]
  PRKCA (101638289): protein kinase C alpha type [K02677; EC 2.7.11.13]
  DRD1 (101638207): D(1A) dopamine receptor [K04144]
  ADORA1 (101639707): adenosine receptor A1 isoform X2 [K04265]
  CACNA1A (101655311): voltage-dependent P/Q-type calcium channel subunit alpha-1A [K04344]
  PRKACA (101645802): cAMP-dependent protein kinase catalytic subunit alpha isoform X2 [K04345; EC 2.7.11.11]
  PRKACB (101649991): cAMP-dependent protein kinase catalytic subunit beta isoform X1 [K04345; EC 2.7.11.11]
  GNG14 (115869515): putative guanine nucleotide-binding protein G(I)/G(S)/G(O) subunit gamma-14 [K04347]
  GNG12 (115870155): guanine nucleotide-binding protein G(I)/G(S)/G(O) subunit gamma-12 [K04347]
  115872073: putative guanine nucleotide-binding protein G(I)/G(S)/G(O) subunit gamma-14 [K04347]
  ARRB1 (101640070): beta-arrestin-1 isoform X3 [K04439]
  ARRB2 (101650408): beta-arrestin-2 [K04439]
  GNAO1 (101660148): guanine nucleotide-binding protein G(o) subunit alpha isoform X1 [K04534]
  GNB1 (101650965): guanine nucleotide-binding protein G(I)/G(S)/G(T) subunit beta-1 [K04536]
  GNB2 (101648866): guanine nucleotide-binding protein G(I)/G(S)/G(T) subunit beta-2 [K04537]
  GNB4 (101642783): guanine nucleotide-binding protein subunit beta-4 [K04538]
  GNB5 (101663735): guanine nucleotide-binding protein subunit beta-5 [K04539]
  GNG3 (115871448): guanine nucleotide-binding protein G(I)/G(S)/G(O) subunit gamma-3 [K04540]
  GNG4 (101643112): guanine nucleotide-binding protein G(I)/G(S)/G(O) subunit gamma-4 [K04541]
  101659312: guanine nucleotide-binding protein G(I)/G(S)/G(O) subunit gamma-5-like [K04542]
  101661086: guanine nucleotide-binding protein G(I)/G(S)/G(O) subunit gamma-5 [K04542]
  115868780: guanine nucleotide-binding protein G(I)/G(S)/G(O) subunit gamma-5-like [K04542]
  115869401: guanine nucleotide-binding protein G(I)/G(S)/G(O) subunit gamma-5-like [K04542]
  115869664: guanine nucleotide-binding protein G(I)/G(S)/G(O) subunit gamma-5-like [K04542]
  115869972: guanine nucleotide-binding protein G(I)/G(S)/G(O) subunit gamma-5 [K04542]
  115871023: guanine nucleotide-binding protein G(I)/G(S)/G(O) subunit gamma-5-like [K04542]
  115872076: guanine nucleotide-binding protein G(I)/G(S)/G(O) subunit gamma-5-like [K04542]
  115873712: guanine nucleotide-binding protein G(I)/G(S)/G(O) subunit gamma-5-like [K04542]
  GNG7 (115873058): guanine nucleotide-binding protein G(I)/G(S)/G(O) subunit gamma-7 [K04543]
  115868657: guanine nucleotide-binding protein G(I)/G(S)/G(O) subunit gamma-8-like [K04544]
  GNG8 (115870368): guanine nucleotide-binding protein G(I)/G(S)/G(O) subunit gamma-8 [K04544]
  GNG10 (115871976): guanine nucleotide-binding protein G(I)/G(S)/G(O) subunit gamma-10 [K04545]
  GNG11 (101646564): guanine nucleotide-binding protein G(I)/G(S)/G(O) subunit gamma-11 [K04546]
  GNG13 (101653350): guanine nucleotide-binding protein G(I)/G(S)/G(O) subunit gamma-13 [K04547]
  GNGT1 (101646247): guanine nucleotide-binding protein G(T) subunit gamma-T1 [K04548]
  GNGT2 (115872861): guanine nucleotide-binding protein G(I)/G(S)/G(O) subunit gamma-T2 [K04549]
  GABBR1 (101645602): gamma-aminobutyric acid type B receptor [K04615]
  GABBR2 (101658704): gamma-aminobutyric acid type B receptor [K04615]
  GNAI2 (101641371): guanine nucleotide-binding protein G(i) subunit alpha-2 isoform X1 [K04630]
  GNAI3 (101643144): guanine nucleotide-binding protein G(i) subunit alpha-3 [K04630]
  GNAI1 (101658651): guanine nucleotide-binding protein G(i) subunit alpha-1 [K04630]
  101650626: neuroendocrine secretory protein 55 [K04632]
  101654894: guanine nucleotide-binding protein G(s) subunit alpha [K04632]
  CACNA1B (101659681): voltage-dependent N-type calcium channel subunit alpha-1B [K04849]
  KCNJ3 (101659107): G protein-activated inward rectifier potassium channel 1 isoform X1 [K04997]
  KCNJ5 (101662711): G protein-activated inward rectifier potassium channel 4 [K04999]
  KCNJ6 (101658189): G protein-activated inward rectifier potassium channel 2 [K05000]
  GABRA3 (101638026): gamma-aminobutyric acid receptor subunit alpha [K05175]
  GABRA6 (101652971): gamma-aminobutyric acid receptor subunit alpha [K05175]
  GABRA1 (101653281): gamma-aminobutyric acid receptor subunit alpha [K05175]
  GABRA4 (101656285): gamma-aminobutyric acid receptor subunit alpha [K05175]
  GABRA2 (101661512): gamma-aminobutyric acid receptor subunit alpha [K05175]
  GABRA5 (101661995): gamma-aminobutyric acid receptor subunit alpha [K05175]
  GABRB2 (101642089): gamma-aminobutyric acid receptor subunit beta [K05181]
  GABRB1 (101662135): gamma-aminobutyric acid receptor subunit beta [K05181]
  GABRB3 (101662304): gamma-aminobutyric acid receptor subunit beta [K05181]
  GABRD (101650660): gamma-aminobutyric acid receptor subunit delta [K05184]
  GABRE (101646535): gamma-aminobutyric acid receptor subunit epsilon [K05185]
  GABRG2 (101653597): gamma-aminobutyric acid receptor subunit gamma [K05186]
  GABRG1 (101661193): gamma-aminobutyric acid receptor subunit gamma [K05186]
  GABRG3 (101661688): gamma-aminobutyric acid receptor subunit gamma [K05186]
  GABRP (101658401): gamma-aminobutyric acid receptor subunit pi [K05189]
  GABRR2 (101660599): gamma-aminobutyric acid receptor subunit rho [K05190]
  GABRR1 (101660916): gamma-aminobutyric acid receptor subunit rho [K05190]
  GABRQ (101647494): gamma-aminobutyric acid receptor subunit theta [K05192]
  GNB3 (101664254): guanine nucleotide-binding protein G(I)/G(S)/G(T) subunit beta-3 [K07825]
  GNG2 (115868702): guanine nucleotide-binding protein G(I)/G(S)/G(O) subunit gamma-2 [K07826]
  ADCY1 (101661014): adenylate cyclase type 1 [K08041; EC 4.6.1.1]
  ADCY2 (101645045): adenylate cyclase type 2 [K08042; EC 4.6.1.1]
  ADCY3 (101646509): adenylate cyclase type 3 [K08043; EC 4.6.1.1]
  ADCY4 (101644952): adenylate cyclase type 4 isoform X1 [K08044; EC 4.6.1.1]
  ADCY5 (101646822): adenylate cyclase type 5 [K08045; EC 4.6.1.1]
  ADCY6 (101650470): adenylate cyclase type 6 isoform X1 [K08046; EC 4.6.1.1]
  ADCY7 (101640587): LOW QUALITY PROTEIN: adenylate cyclase type 7 [K08047; EC 4.6.1.1]
  ADCY8 (101652236): adenylate cyclase type 8 isoform X1 [K08048; EC 4.6.1.1]
  ADCY9 (101662031): adenylate cyclase type 9 [K08049; EC 4.6.1.1]
  GRK4 (101640122): G protein-coupled receptor kinase 4 isoform X1 [K08291; EC 2.7.11.16]
  GRK6 (101646929): G protein-coupled receptor kinase 6 [K08291; EC 2.7.11.16]
  GRK5 (101661483): G protein-coupled receptor kinase 5 isoform X1 [K08291; EC 2.7.11.16]
  PDE4D (101640360): cAMP-specific 3',5'-cyclic phosphodiesterase 4D isoform X1 [K13293; EC 3.1.4.53]
  PDE4B (101645588): cAMP-specific 3',5'-cyclic phosphodiesterase 4B isoform X1 [K13293; EC 3.1.4.53]
  PDE4A (101649896): cAMP-specific 3',5'-cyclic phosphodiesterase 4A isoform X1 [K13293; EC 3.1.4.53]
  PDE4C (101653037): cAMP-specific 3',5'-cyclic phosphodiesterase 4C [K13293; EC 3.1.4.53]
  PDE3B (101653265): cGMP-inhibited 3',5'-cyclic phosphodiesterase B [K13296; EC 3.1.4.17]
  PDE11A (101645717): dual 3',5'-cyclic-AMP and -GMP phosphodiesterase 11A [K13298; EC 3.1.4.17, 3.1.4.35]
  PDE1B (101641281): calcium/calmodulin-dependent 3',5'-cyclic nucleotide phosphodiesterase 1B isoform X1 [K13755; EC 3.1.4.17]
  PDE1A (101647930): calcium/calmodulin-dependent 3',5'-cyclic nucleotide phosphodiesterase 1A [K13755; EC 3.1.4.17]
  PDE1C (101654179): calcium/calmodulin-dependent 3',5'-cyclic nucleotide phosphodiesterase 1C isoform X1 [K13755; EC 3.1.4.17]
  SLC32A1 (101643031): solute carrier family 32 (vesicular inhibitory amino acid transporter) [K15015]
  PDE2A (101658052): cGMP-dependent 3',5'-cyclic phosphodiesterase isoform X1 [K18283; EC 3.1.4.17]
  PDE7B (101646458): cAMP-specific 3',5'-cyclic phosphodiesterase 7B [K18436; EC 3.1.4.53]
  PDE7A (101654453): high affinity cAMP-specific 3',5'-cyclic phosphodiesterase 7A [K18436; EC 3.1.4.53]
  PDE8A (101650051): high affinity cAMP-specific and IBMX-insensitive 3',5'-cyclic phosphodiesterase 8A isoform X2 [K18437; EC 3.1.4.53]
  PDE8B (101650649): high affinity cAMP-specific and IBMX-insensitive 3',5'-cyclic phosphodiesterase 8B [K18437; EC 3.1.4.53]
  PDE10A (101664221): cAMP and cAMP-inhibited cGMP 3',5'-cyclic phosphodiesterase 10A [K18438; EC 3.1.4.17, 3.1.4.35]
  PDE3A (101647157): cGMP-inhibited 3',5'-cyclic phosphodiesterase A isoform X1 [K19021; EC 3.1.4.17]
  PRKCB (101657103): protein kinase C beta type [K19662; EC 2.7.11.13]
  PRKCG (101651846): protein kinase C gamma type [K19663; EC 2.7.11.13]

This pathway is Morphine addiction - Echinops telfairi (small Madagascar hedgehog).
KEGG pathway etf05032
Class: Human Diseases > Substance dependence
